Organism: Magnolia biondii
Source: MapMan bin assignment (PLAZA 5.0)

Metabolite transporter (54):
MBI18_g11234_MAGBIO, MBI18_g11232_MAGBIO, MBI17_g41469_MAGBIO, MBI01_g18882_MAGBIO, MBI16_g05275_MAGBIO, MBI19_g19121_MAGBIO, MBI13_g00572_MAGBIO, MBI06_g18773_MAGBIO, MBI06_g18775_MAGBIO, MBI16_g21157_MAGBIO, MBI16_g29823_MAGBIO, MBI19_g48197_MAGBIO, MBI18_g35961_MAGBIO, MBI01_g31988_MAGBIO, MBI06_g18774_MAGBIO, MBI08_g20452_MAGBIO, MBI17_g33049_MAGBIO, MBI16_g21159_MAGBIO, MBI19_g27953_MAGBIO, MBI17_g27044_MAGBIO, MBI16_g14669_MAGBIO, MBI19_g28967_MAGBIO, MBI15_g08968_MAGBIO, MBI19_g42806_MAGBIO, MBI19_g43554_MAGBIO,
MBI04_g35778_MAGBIO, MBI09_g08428_MAGBIO, MBI16_g21160_MAGBIO, MBI17_g33048_MAGBIO, MBI19_g13588_MAGBIO, MBI10_g14560_MAGBIO, MBI02_g02989_MAGBIO, MBI19_g39067_MAGBIO, MBI02_g41501_MAGBIO, MBI19_g19118_MAGBIO, MBI08_g21307_MAGBIO, MBI17_g33052_MAGBIO, MBI18_g37775_MAGBIO, MBI06_g04186_MAGBIO, MBI17_g29210_MAGBIO, MBI17_g23528_MAGBIO, MBI18_g11233_MAGBIO, MBI18_g02744_MAGBIO, MBI01_g31989_MAGBIO, MBI17_g47795_MAGBIO, MBI17_g29209_MAGBIO, MBI17_g20944_MAGBIO, MBI02_g18299_MAGBIO, MBI02_g18301_MAGBIO, MBI17_g33046_MAGBIO,
MBI10_g14561_MAGBIO, MBI19_g19119_MAGBIO, MBI18_g20586_MAGBIO, MBI04_g34410_MAGBIO

Metal-citrate complex transporter (7):
MBI01_g18882_MAGBIO MBI02_g37284_MAGBIO MBI04_g17072_MAGBIO MBI04_g44512_MAGBIO MBI08_g15761_MAGBIO MBI08_g19963_MAGBIO MBI15_g16008_MAGBIO

MapMan bin: Solute transport > carrier-mediated transport > MOP superfamily > MATE family
Identifier: 24.2.4.1
Parent bin: Solute transport > carrier-mediated transport > MOP superfamily
Child terms with annotated genes: Solute transport > carrier-mediated transport > MOP superfamily > MATE family > metabolite transporter (DTX) (54); Solute transport > carrier-mediated transport > MOP superfamily > MATE family > metal-citrate complex transporter (FRD) (7)
